Na+-translocating Fd:NADH oxidoreductase in Methylorubrum extorquens AM1

Genome GCF_000022685.1 (Alphaproteobacteria); 1 of 6 orthologous groups present.

- RnfB, Na+-translocating ferredoxin:NAD+ oxidoreductase RNF, RnfB subunit (COG2878; EC 7.2.1.2): MEXAM1_RS23360 (WP_003603347.1, 534 aa)
Not found in this genome: RnfA (COG4657), RnfC (COG4656), RnfD (COG4658), RnfE (COG4660), RnfG (COG4659)
